Protoporphyrin-IX biosynthesis in Saccharomyces cerevisiae RM11-1a

Class: Porphyrin-containing compound metabolism. Proteins placed by automatic annotation (unreviewed entries).

Sub-pathway: 5-aminolevulinate from glycine
Step 1 of 1: 5-aminolevulinate synthase (EC 2.3.1.37). Genes: SCRG_00293 (B3LG56)
  succinyl-CoA + glycine + H(+) = 5-aminolevulinate + CO2 + CoA [RHEA:12921]

Sub-pathway: coproporphyrinogen-III from 5-aminolevulinate
Step 1 of 4: porphobilinogen synthase (EC 4.2.1.24). Genes: SCRG_01046 (B3LIQ1)
  2 5-aminolevulinate = porphobilinogen + 2 H2O + H(+) [RHEA:24064]
Step 4 of 4: uroporphyrinogen decarboxylase (EC 4.1.1.37). Genes: SCRG_00466 (B3LGM0)
  uroporphyrinogen III + 4 H(+) = coproporphyrinogen III + 4 CO2 [RHEA:19865]
  uroporphyrinogen I + 4 H(+) = coproporphyrinogen I + 4 CO2 [RHEA:31239]

Sub-pathway: protoporphyrin-IX from protoporphyrinogen-IX
Step 1 of 1: protoporphyrinogen oxidase (EC 1.3.3.4). Genes: SCRG_04481 (B3LS26)
  protoporphyrinogen IX + 3 O2 = protoporphyrin IX + 3 H2O2 [RHEA:25576]

Not placed at a step:
Other members. Genes: SCRG_00469 (B3LGM3), SCRG_00695 (B3LH85), SCRG_01659 (B3LJU3)
